Oxidative phosphorylation in Rhizopus delemar RA 99-880

Class: Energy metabolism. Proteins placed by automatic annotation (unreviewed entries).

Other members. Genes: RO3G_04936 (I1BVK1), RO3G_10189 (I1CAJ9), RO3G_11025 (I1CCY4), RO3G_15433 (I1CQJ2)
